Organism: Corymbia citriodora

Inferred computationally, by protein orthology, from the curated rice pathway; names of forms and residue numbers follow that pathway's proteins.

Steps, following the curated links (steps without a link are placed after those that make their inputs):

1. G3P from DHAP
DHAP + H+ + NAD(P)H → G3P + NAD(P)+
Compartment: cytosol
Where:
  DHAP = glycerone phosphate(2-)
  G3P = sn-glycerol 3-phosphate(2-)

2. Synthesis of 1-acyl-sn-glycerol-3-phosphate
G3P + acyl-CoA → 1-acyl LPA + CoA-SH
Compartment: cytosol
Enzyme or catalyst: gene-BT93_I1153 [endoplasmic reticulum membrane], glycerol-3-phosphate O-acyltransferase activity (EC 2.3.1.15)
Where:
  1-acyl LPA = 1-acyl-sn-glycerol 3-phosphate
  CoA-SH = coenzyme A(4-)

3. Synthesis of phosphatidic acid
1-acyl LPA + acyl-CoA → PA + CoA-SH
Compartment: cytosol
Enzyme or catalyst: Homologues of 1-acylglycerol-3-phosphate acyltransferase [endoplasmic reticulum membrane], 1-acylglycerol-3-phosphate O-acyltransferase activity (EC 2.3.1.51)
Where:
  PA = phosphatidate(2-)
  Homologues of 1-acylglycerol-3-phosphate acyltransferase = any of gene-BT93_J0245, gene-BT93_A2103, gene-BT93_J0246
Followed by: step 4

4. CDP-DAG synthesis
CTP [cytosol] + PA [cytosol] → CDP-DAG [endoplasmic reticulum membrane] + PPi [cytosol]
Enzyme or catalyst: Homologues of phosphatidate cytidylyltransferase [endoplasmic reticulum membrane], phosphatidate cytidylyltransferase activity (EC 2.7.7.41)
Where:
  CDP-DAG = CDP-diacylglycerol(2-)
  Homologues of phosphatidate cytidylyltransferase = any of gene-BT93_H1451, gene-BT93_D1964
Followed by: step 5
Leads on, in another pathway, to: CDP-diacylglycerol+glycerol-3-phosphate-->phosphatidylglycerol phosphate+CMP

5. Synthesis of phosphatidylserine
L-Ser [cytosol] + CDP-DAG [endoplasmic reticulum membrane] → CMP [cytosol] + PS [endoplasmic reticulum membrane]
Enzyme or catalyst: gene-BT93_B2536 [endoplasmic reticulum membrane], CDP-diacylglycerol-serine O-phosphatidyltransferase activity (EC 2.7.8.8)
Where:
  L-Ser = L-serine zwitterion
  CMP = cytidine 5'-monophosphate(2-)
  PS = 3-sn-phosphatidyl-L-serine

6. Decarboxylation of phosphatidylserine
PS [mitochondrial inner membrane] → PE [mitochondrial inner membrane] + CO2 [mitochondrial matrix]
Enzyme or catalyst: Phosphatidylserine decarboxylase [mitochondrial inner membrane], phosphatidylserine decarboxylase activity (EC 4.1.1.65)
Where:
  PE = phosphatidylethanolamine zwitterion
  Phosphatidylserine decarboxylase = any of gene-BT93_G0148, gene-BT93_G0628

7. Synthesis of 1-acyl-sn-glycerol-3-phosphate
acyl-CoA [chloroplast stroma] + G3P [chloroplast stroma] → 1-acyl-sn-glycerol-3-phosphate [chloroplast envelope] + CoA-SH [chloroplast stroma]
Enzyme or catalyst: gene-BT93_E0158 [chloroplast stroma], glycerol-3-phosphate O-acyltransferase activity (EC 2.3.1.15)

8. Synthesis of phosphatidic acid
1-acyl-sn-glycerol-3-phosphate [chloroplast envelope] + acyl-CoA [chloroplast stroma] → PA [chloroplast envelope] + CoA-SH [chloroplast stroma]
Enzyme or catalyst: 1-acylglycerol-3-phosphate O-acyltransferase [chloroplast envelope], 1-acylglycerol-3-phosphate O-acyltransferase activity (EC 2.3.1.51)
Where:
  1-acylglycerol-3-phosphate O-acyltransferase = any of gene-BT93_C1606, gene-BT93_G2259

9. DHAP from G3P
G3P + NAD(P)+ → DHAP + H+ + NAD(P)H
Compartment: cytosol
Enzyme or catalyst: Glycerol-3-phosphate dehydrogenase, glycerol-3-phosphate dehydrogenase [NAD(P)+] activity (EC 1.1.1.94)
Where:
  Glycerol-3-phosphate dehydrogenase = any of gene-BT93_E1579, Homologues of Glycerol-3-phosphate dehydrogenase
  Homologues of Glycerol-3-phosphate dehydrogenase = any of gene-BT93_A2033, gene-BT93_G2399

Genes (15): gene-BT93_A2033, gene-BT93_A2103, gene-BT93_B2536, gene-BT93_C1606, gene-BT93_D1964, gene-BT93_E0158, gene-BT93_E1579, gene-BT93_G0148, gene-BT93_G0628, gene-BT93_G2259, gene-BT93_G2399, gene-BT93_H1451, gene-BT93_I1153, gene-BT93_J0245, gene-BT93_J0246

Pathway: Phospholipid biosynthesis I
Plant Reactome R-CCI-1119402; GO: phospholipid biosynthetic process (GO:0008654)

Part of: Fatty acid and lipid metabolism